# Styrene degradation - Pandoraea pnomenusa RB38
KEGG pathway ppno00643
Organism: Pandoraea pnomenusa RB38 (Prokaryotes > Bacteria > Betaproteobacteria > Pandoraea)
Projected from a reference pathway through KEGG orthologs, so not all of it need apply to this organism.
Class: Metabolism > Xenobiotics biodegradation and metabolism

[Reactions]
Homogentisate => 4-Maleylacetoacetate. Homogentisate + Oxygen <=> 4-Maleylacetoacetate (R02519, EC 1.13.11.5). Catalysed by homogentisate 1,2-dioxygenase: DA70_03170.
4-Maleylacetoacetate <=> 4-Fumarylacetoacetate (R03181, EC 5.2.1.2). Catalysed by maleylacetoacetate isomerase: DA70_13150, DA70_13710.
4-Fumarylacetoacetate => Fumarate + Acetoacetate. Acetoacetate + Fumarate <=> 4-Fumarylacetoacetate + H2O (R01364, EC 3.7.1.2). Catalysed by fumarylacetoacetase: DA70_03175; fumarylacetoacetate (FAA) hydrolase: DA70_14190.
Acrylamide => Acrylic acid. Acrylic acid + Ammonia <=> Acrylamide + H2O (R05551, EC 3.5.1.4). Catalysed by amidase: DA70_03835, DA70_23445.
2-Phenylacetamide => Phenylacetic acid. 2-Phenylacetamide + H2O <=> Phenylacetic acid + Ammonia (R02540, EC 3.5.1.4). Catalysed by amidase: DA70_03835, DA70_23445.
